Pathway: Taurine and hypotaurine metabolism - Simiduia litorea
KEGG pathway slio00430
Organism: Simiduia litorea (Prokaryotes > Bacteria > other Gammaproteobacteria > Simiduia)
Projected from a reference pathway through KEGG orthologs, so not all of it need apply to this organism.
Only part of this genome's gene assignments is listed here.
Class: Metabolism > Metabolism of other amino acids

## Reactions
* Acetyl phosphate <=> Acetate. ATP + Acetate <=> ADP + Acetyl phosphate (R00315, EC 2.7.2.1). Catalysed by acetate kinase: R50072_07390, R50072_21410.
* L-Glutamate => 2-Oxoglutarate. L-Glutamate + NAD+ + H2O <=> 2-Oxoglutarate + Ammonia + NADH + H+ (R00243, EC 1.4.1.2). Catalysed by glutamate dehydrogenase: gdhB (R50072_16030).
* Taurine => 5-L-Glutamyl-taurine. (5-L-Glutamyl)-peptide + Taurine <=> Peptide + 5-L-Glutamyl-taurine (R01687, EC 2.3.2.2). Catalysed by gamma-glutamyltranspeptidase / glutathione hydrolase: ggt (R50072_16940).
* L-Alanine <=> Pyruvate. L-Alanine + NAD+ + H2O <=> Pyruvate + Ammonia + NADH + H+ (R00396, EC 1.4.1.1). Catalysed by alanine dehydrogenase: ald (R50072_16700).
